Organism: Citrus clementina
Source: MapMan bin assignment (PLAZA 5.0)

Recombinase (4):
LOC18046169, LOC18031491, LOC18054489, Ciclev10006794m.g

Translocase (1):
LOC18053312

RecA-activity modulator (1):
LOC18054363

RecA-activity effector (1):
LOC18036103

Regulatory factor (1):
LOC18032444

MapMan bin: Cell cycle organisation > organellar DNA replication > genome stability maintenance
Identifier: 13.5.8
Parent bin: Cell cycle organisation > organellar DNA replication
Child terms with annotated genes: Cell cycle organisation > organellar DNA replication > genome stability maintenance > recombinase (RecA) (4); Cell cycle organisation > organellar DNA replication > genome stability maintenance > DNA translocase (RecG) (1); Cell cycle organisation > organellar DNA replication > genome stability maintenance > RecA-activity modulator (RecX) (1); Cell cycle organisation > organellar DNA replication > genome stability maintenance > RecA-activity effector (RadA) (1); Cell cycle organisation > organellar DNA replication > genome stability maintenance > regulatory factor (MSH1) (1)
